3-deoxy-D-manno-octulosonate biosynthesis in Shewanella violacea DSS12

Class: Carbohydrate biosynthesis. Proteins placed by automatic annotation (unreviewed entries).

Sub-pathway: 3-deoxy-D-manno-octulosonate from D-ribulose 5-phosphate
Step 2 of 3: 3-deoxy-8-phosphooctulonate synthase (EC 2.5.1.55). Genes: kdsA (SVI_3363, D4ZBD9)
  D-arabinose 5-phosphate + phosphoenolpyruvate + H2O = 3-deoxy-alpha-D-manno-2-octulosonate-8-phosphate + phosphate [RHEA:14053]
